Erythritol degradation in Pelagibacterium luteolum

Class: Carbohydrate metabolism. Proteins placed by automatic annotation (unreviewed entries).

Member: L-erythrulose-1-phosphate isomerase (EC 5.3.1.33). Genes: tpiA (SAMN04487974_10827, A0A1G7X0J1)
  L-erythrulose 1-phosphate = D-erythrulose 4-phosphate [RHEA:49588]
